EMBL GEMs Thiorhodospira sibirica ATCC 700588: Transport, extracellular
Organism: Thiorhodospira sibirica ATCC 700588
15 reactions and 14 genes.
The model file names no subsystems; reactions are grouped by the subsystem or pathway that their identifiers have in BiGG, VMH, KEGG or MetaCyc, so a group may be only a fragment of its pathway.

1. Acetaldehyde reversible transport (ACALDt)
   Acetaldehyde [extracellular space] <-> Acetaldehyde [cytosol]
   Genes: none (spontaneous)

2. Alanine-Sodium symporter (ALAt4)
   L-Alanine [extracellular space] + Sodium [extracellular space] -> L-Alanine [cytosol] + Sodium [cytosol]
   Genes: WP_083824645.1

3. Choline transport via proton symport (CHLt2)
   Choline [extracellular space] + H+ [extracellular space] <-> Choline [cytosol] + H+ [cytosol]
   Genes: WP_006787341.1

4. CO2 transporter via diffusion (CO2t)
   CO2 [extracellular space] <-> CO2 [cytosol]
   Genes: none (spontaneous)

5. Formate transport via diffusion (FORt)
   Formate [extracellular space] <-> Formate [cytosol]

6. H2O transport via diffusion (H2Ot)
   H2O [extracellular space] <-> H2O [cytosol]
   Genes: none (spontaneous)

7. H2St
   Hydrogen sulfide [extracellular space] <-> Hydrogen sulfide [cytosol]
   Genes: none (spontaneous)

8. Potassium reversible transport  via proton symport (Kt2r)
   H+ [extracellular space] + Potassium [extracellular space] -> H+ [cytosol] + Potassium [cytosol]
   Genes: WP_006788632.1 or WP_050984927.1

9. Sodium proton antiporter  HNA is 11 (NAt3_1)
   Sodium [cytosol] + H+ [extracellular space] -> H+ [cytosol] + Sodium [extracellular space]
   Genes: WP_006786535.1 or WP_006786610.1 or WP_006786611.1 or WP_006786612.1 or WP_006786614.1 or WP_006787531.1 or WP_040851587.1 or WP_040851610.1

10. Ammonia reversible transport (NH4t)
   Ammonium [extracellular space] <-> Ammonium [cytosol]
   Genes: none (spontaneous)

11. NO transport (diffusion) (NOt)
   Nitric oxide [extracellular space] <-> Nitric oxide [cytosol]

12. O2 transport  diffusion (O2t)
   O2 [extracellular space] <-> O2 [cytosol]
   Genes: none (spontaneous)

13. Phosphate reversible transport via symport (PIt2r)
   H+ [extracellular space] + Phosphate [extracellular space] <-> H+ [cytosol] + Phosphate [cytosol]
   Genes: WP_006787758.1

14. SO4t4 2 (SO4t4_2)
   2 Sodium [extracellular space] + Sulfate [extracellular space] -> 2 Sodium [cytosol] + Sulfate [cytosol]
   Genes: WP_006788589.1

15. Urea transport via facilitate diffusion (UREAt)
   Urea [extracellular space] <-> Urea [cytosol]

Genes: WP_083824645.1, WP_006787341.1, WP_006788632.1, WP_050984927.1, WP_006786535.1, WP_006786610.1, WP_006786611.1, WP_006786612.1, WP_006786614.1, WP_006787531.1, WP_040851587.1, WP_040851610.1, WP_006787758.1, WP_006788589.1